RNA biosynthesis > transcriptional regulation > transcription factor (C3H-ZF)
Micromonas commoda, MapMan bin assignment (PLAZA 5.0)

Identifier: 15.5.16
Parent bin: RNA biosynthesis > transcriptional regulation

Genes assigned to this bin (6):
MCO05G145, MCO16G282, MCO11G228, MCO05G633, MCO09G666, MCO07G467
